A KEGG organism pathway
Organism: Vogesella sp. XCS3 (Prokaryotes > Bacteria > Betaproteobacteria > Vogesella)
The steps and any description are KEGG's general ones. This genome's genes are matched to them by orthology.
Only part of this genome's gene assignments is listed here.

## Reactions
* UDP-N-acetyl-alpha-D-glucosamine => UDP-N-acetyl-3-(1-carboxyvinyl)-D-glucosamine. Phosphoenolpyruvate + UDP-N-acetyl-alpha-D-glucosamine <=> UDP-N-acetyl-3-(1-carboxyvinyl)-D-glucosamine + Orthophosphate (R00660, EC 2.5.1.7). Catalysed by UDP-N-acetylglucosamine 1-carboxyvinyltransferase: murA (LCH97_16455).
* UDP-N-acetyl-3-(1-carboxyvinyl)-D-glucosamine => UDP-N-acetylmuramate. UDP-N-acetylmuramate + NAD+ <=> UDP-N-acetyl-3-(1-carboxyvinyl)-D-glucosamine + NADH + H+ (R03191, EC 1.3.1.98). Catalysed by UDP-N-acetylmuramate dehydrogenase: murB (LCH97_06000).
* UDP-N-acetylmuramate => UDP-N-acetylmuramoyl-L-alanine. ATP + UDP-N-acetylmuramate + L-Alanine <=> ADP + Orthophosphate + UDP-N-acetylmuramoyl-L-alanine (R03193, EC 6.3.2.8). Catalysed by UDP-N-acetylmuramate--alanine ligase: murC (LCH97_11255).
* UDP-N-acetylmuramoyl-L-alanine => UDP-N-acetylmuramoyl-L-alanyl-D-glutamate. ATP + UDP-N-acetylmuramoyl-L-alanine + D-Glutamate <=> ADP + Orthophosphate + UDP-N-acetylmuramoyl-L-alanyl-D-glutamate (R02783, EC 6.3.2.9). Catalysed by UDP-N-acetylmuramoylalanine--D-glutamate ligase: murD (LCH97_11270).
* UDPMurNAc(oyl-L-Ala-D-gamma-Glu-L-Lys-D-Ala-D-Ala) + di-trans,poly-cis-Undecaprenyl phosphate => MurAc(oyl-L-Ala-D-gamma-Glu-L-Lys-D-Ala-D-Ala)-diphospho-undecaprenol. UDPMurNAc(oyl-L-Ala-D-gamma-Glu-L-Lys-D-Ala-D-Ala) + di-trans,poly-cis-Undecaprenyl phosphate <=> UMP + MurAc(oyl-L-Ala-D-gamma-Glu-L-Lys-D-Ala-D-Ala)-diphospho-undecaprenol (R05629, EC 2.7.8.13). Catalysed by phospho-N-acetylmuramoyl-pentapeptide-transferase: mraY (LCH97_11275).
* MurAc(oyl-L-Ala-D-gamma-Glu-L-Lys-D-Ala-D-Ala)-diphospho-undecaprenol => Undecaprenyl-diphospho-N-acetylmuramoyl-(N-acetylglucosamine)-L-alanyl-gamma-D-glutamyl-L-lysyl-D-alanyl-D-alanine. MurAc(oyl-L-Ala-D-gamma-Glu-L-Lys-D-Ala-D-Ala)-diphospho-undecaprenol + UDP-N-acetyl-alpha-D-glucosamine <=> Undecaprenyl-diphospho-N-acetylmuramoyl-(N-acetylglucosamine)-L-alanyl-gamma-D-glutamyl-L-lysyl-D-alanyl-D-alanine + UDP (R05662, EC 2.4.1.227). Catalysed by UDP-N-acetylglucosamine--N-acetylmuramyl-(pentapeptide) pyrophosphoryl-undecaprenol N-acetylglucosamine transferase: murG (LCH97_11260).
* UDP-N-acetylmuramoyl-L-alanyl-D-glutamate => UDP-N-acetylmuramoyl-L-alanyl-gamma-D-glutamyl-meso-2,6-diaminopimelate. ATP + UDP-N-acetylmuramoyl-L-alanyl-D-glutamate + meso-2,6-Diaminoheptanedioate <=> ADP + Orthophosphate + UDP-N-acetylmuramoyl-L-alanyl-gamma-D-glutamyl-meso-2,6-diaminopimelate (R02788, EC 6.3.2.13). Catalysed by UDP-N-acetylmuramoyl-L-alanyl-D-glutamate--2,6-diaminopimelate ligase: LCH97_11285.
* UDP-N-acetylmuramoyl-L-alanyl-D-glutamyl-6-carboxy-L-lysyl-D-alanyl-D-alanine + di-trans,poly-cis-Undecaprenyl phosphate => Undecaprenyl-diphospho-N-acetylmuramoyl-L-alanyl-D-glutamyl-meso-2,6-diaminopimeloyl-D-alanyl-D-alanine. UDP-N-acetylmuramoyl-L-alanyl-D-glutamyl-6-carboxy-L-lysyl-D-alanyl-D-alanine + di-trans,poly-cis-Undecaprenyl phosphate <=> UMP + Undecaprenyl-diphospho-N-acetylmuramoyl-L-alanyl-D-glutamyl-meso-2,6-diaminopimeloyl-D-alanyl-D-alanine (R05630, EC 2.7.8.13). Catalysed by phospho-N-acetylmuramoyl-pentapeptide-transferase: mraY.
* Undecaprenyl-diphospho-N-acetylmuramoyl-L-alanyl-D-glutamyl-meso-2,6-diaminopimeloyl-D-alanyl-D-alanine => Undecaprenyl-diphospho-N-acetylmuramoyl-(N-acetylglucosamine)-L-alanyl-D-glutamyl-meso-2,6-diaminopimeloyl-D-alanyl-D-alanine. Undecaprenyl-diphospho-N-acetylmuramoyl-L-alanyl-D-glutamyl-meso-2,6-diaminopimeloyl-D-alanyl-D-alanine + UDP-N-acetyl-alpha-D-glucosamine <=> Undecaprenyl-diphospho-N-acetylmuramoyl-(N-acetylglucosamine)-L-alanyl-D-glutamyl-meso-2,6-diaminopimeloyl-D-alanyl-D-alanine + UDP (R05032, EC 2.4.1.227). Catalysed by UDP-N-acetylglucosamine--N-acetylmuramyl-(pentapeptide) pyrophosphoryl-undecaprenol N-acetylglucosamine transferase: murG.
* UDP-N-acetyl-3-(1-carboxyvinyl)-D-glucosamine => UDP-N-acetylmuramate. UDP-N-acetylmuramate + NADP+ <=> UDP-N-acetyl-3-(1-carboxyvinyl)-D-glucosamine + NADPH + H+ (R03192, EC 1.3.1.98). Catalysed by UDP-N-acetylmuramate dehydrogenase: murB.
* di-trans,poly-cis-Undecaprenyl diphosphate => di-trans,poly-cis-Undecaprenyl phosphate. di-trans,poly-cis-Undecaprenyl diphosphate + H2O <=> di-trans,poly-cis-Undecaprenyl phosphate + Orthophosphate (R05627, EC 3.6.1.27). Catalysed by undecaprenyl-diphosphatase: LCH97_09735.

## Other genes on the map
* ftsW (LCH97_11265): peptidoglycan glycosyltransferase [K03588; EC 2.4.99.28]
* mtgA (LCH97_16730): peptidoglycan glycosyltransferase [K03814; EC 2.4.99.28]
* LCH97_14830: penicillin-binding protein 1A [K05366; EC 2.4.99.28, 3.4.16.4]
* pbpC (LCH97_14885): penicillin-binding protein 1C [K05367; EC 2.4.99.28]
* mrdA (LCH97_11340): penicillin-binding protein 2 [K05515; EC 3.4.16.4]
* rodA (LCH97_11345): peptidoglycan glycosyltransferase [K05837; EC 2.4.99.28]
* LCH97_09290: M15 family metallopeptidase [K07260; EC 3.4.17.14]

This pathway is Peptidoglycan biosynthesis - Vogesella sp. XCS3.
KEGG pathway vox00550
Class: Metabolism > Glycan biosynthesis and metabolism
